Tetrahydrofolate interconversion in Eilatimonas milleporae

Class: One-carbon metabolism. Proteins placed by automatic annotation (unreviewed entries).

Member: glycine hydroxymethyltransferase (EC 2.1.2.1); D-alanine 2-hydroxymethyltransferase (EC 2.1.2.7). Genes: glyA (BXY39_1536, A0A3M0CPV0)
  (6R)-5,10-methylene-5,6,7,8-tetrahydrofolate + glycine + H2O = (6S)-5,6,7,8-tetrahydrofolate + L-serine [RHEA:15481]
  (6R)-5,10-methylene-5,6,7,8-tetrahydrofolate + D-alanine + H2O = 2-methylserine + (6S)-5,6,7,8-tetrahydrofolate [RHEA:10064]
Member: methylenetetrahydrofolate reductase (NADH) (EC 1.5.1.54); methylenetetrahydrofolate reductase [NAD(P)H] (EC 1.5.1.20). Genes: BXY39_2874 (A0A3M0C454)
  (6S)-5-methyl-5,6,7,8-tetrahydrofolate + NAD(+) = (6R)-5,10-methylene-5,6,7,8-tetrahydrofolate + NADH + H(+) [RHEA:19821]
Member: methylenetetrahydrofolate dehydrogenase (NADP(+)) (EC 1.5.1.5); methenyltetrahydrofolate cyclohydrolase (EC 3.5.4.9). Genes: folD (BXY39_3539, A0A3M0C078)
  (6R)-5,10-methylene-5,6,7,8-tetrahydrofolate + NADP(+) = (6R)-5,10-methenyltetrahydrofolate + NADPH [RHEA:22812]
  (6R)-5,10-methenyltetrahydrofolate + H2O = (6R)-10-formyltetrahydrofolate + H(+) [RHEA:23700]
